One subsystem of EMBL GEMs Indibacter alkaliphilus LW1, a genome-scale metabolic model of Indibacter alkaliphilus LW1: 3 reactions and 4 genes.
The model file names no subsystems; reactions are grouped by the subsystem or pathway that their identifiers have in BiGG, VMH, KEGG or MetaCyc, so a group may be only a fragment of its pathway.

reaction | equation | compartment | EC | gene rule | PMID
Pyruvate carboxylase | ATP + Bicarbonate + Pyruvate => ADP + H+ + Oxaloacetate + Phosphate | cytosol | 6.4.1.1 | WP_009034233.1 | -
Pyruvate dehydrogenase (dihydrolipoamide dehydrogenase) reversible | NAD+ + Dihydrolipoamide => H+ + NADH + Lipoamide | cytosol | 1.8.1.4 | WP_009035965.1 or WP_040490185.1 | -
Oxoglutarate dehydrogenase (lipoamide) | 2-Oxoglutarate + H+ + Lipoamide <=> CO2 + S Succinyldihydrolipoamide | cytosol | 1.2.4.2 | WP_009035585.1 | -

Subsystem: TCA cycle